# Pseudomonas sp. H22_DOA

Carbohydrate-active enzymes of this genome, by CAZy family (locus or protein name [GenBank protein]).
Taxonomy ID: 2836869
Lineage: cellular organisms; Bacteria; Pseudomonadati; Pseudomonadota; Gammaproteobacteria; Pseudomonadales; Pseudomonadaceae; Pseudomonas; unclassified Pseudomonas
Glycoside Hydrolases (GH) in 21 proteins; GlycosylTransferases (GT) in 34 proteins; Polysaccharide Lyases (PL) in 1 proteins; Carbohydrate Esterases (CE) in 4 proteins; Auxiliary Activitys (AA) in 2 proteins; Carbohydrate-Binding Modules (CBM) in 7 proteins

GH3
  PYV50_02955 (BglX) [WKV97542.1]
GH13
  PYV50_17755 (TreC) [WKV95870.1]
  PYV50_09065 [WKV98379.1]
GH16
  PYV50_08395 [WKV98288.1]
GH17
  PYV50_04350 [WKV97755.1]
GH19
  PYV50_08860 [WKV98354.1]
GH23
  PYV50_14560 [WKV95404.1]
  PYV50_06380 [WKV98028.1]
  PYV50_01590 (MltF) [WKV97344.1]
GH23+CBM50+CBM50
  PYV50_07665 [WKV98193.1]
GH73
  PYV50_03890 (FlgJ) [WKV97684.1]
GH77
  PYV50_09150 (MalQ) [WKV98386.1]
GH102
  PYV50_21280 [WKV96344.1]
GH103
  PYV50_19680 [WKV96131.1]
GH186
  PYV50_25290 [WKV96893.1]
GHnc
  PYV50_10590 [WKV98567.1]
  PYV50_13725 [WKV95296.1]
  PYV50_15430 (MltG) [WKV95548.1]
GT2
  PYV50_24365 (PgaC) [WKV96769.1]
  PYV50_03255 [WKV97589.1]
  PYV50_25295 (MdoH) [WKV96894.1]
  PYV50_06580 [WKV98052.1]
  PYV50_08410 [WKV98291.1]
  PYV50_25785 [WKV96966.1]
  PYV50_06575 [WKV98051.1]
  PYV50_14765 [WKV95438.1]
  PYV50_01375 (Alg8) [WKV98967.1]
  PYV50_14740 [WKV95434.1]
GT2+GT2+GTnc
  PYV50_03905 [WKV97687.1]
GT4
  PYV50_23325 [WKV96640.1]
  PYV50_23320 [WKV96639.1]
  PYV50_23355 [WKV96645.1]
  PYV50_06590 [WKV98998.1]
  PYV50_14715 (fragment) [WKV95429.1]
  PYV50_13710 (fragment) [WKV95294.1]
  PYV50_16830 [WKV95739.1]
  PYV50_25755 [WKV96962.1]
  PYV50_08440 [WKV98295.1]
GT9
  PYV50_25745 (WaaF) [WKV96960.1]
  PYV50_25750 (WaaC) [WKV96961.1]
GT19
  PYV50_02225 (LpxB) [WKV98970.1]
GT26
  PYV50_08445 [WKV98296.1]
GT28
  PYV50_18185 (MurG) [WKV95937.1]
GT44
  PYV50_26490 (fragment) [WKV97070.1]
GT104
  PYV50_14455 (EarP) [WKV95394.1]
GT119
  PYV50_18190 (FtsW) [WKV99079.1]
  PYV50_19720 (RodA) [WKV99094.1]
GT121
  PYV50_06585 [WKV98053.1]
GTnc
  PYV50_14665 [WKV95419.1]
  PYV50_10540 [WKV98558.1]
  PYV50_14695 (fragment) [WKV95425.1]
PL7
  PYV50_21215 [WKV96336.1]
CE4
  PYV50_04870 (PuuE) [WKV97827.1]
CE4+GH153
  PYV50_24360 (PgaB) [WKV96768.1]
CE9
  PYV50_01620 (NagA) [WKV97348.1]
CE11
  PYV50_18155 (LpxC) [WKV95933.1]
AA10
  PYV50_12495 [WKV98810.1]
  PYV50_21035 (fragment) [WKV96309.1]
CBM48+GH13
  PYV50_09075 (GlgB) [WKV98380.1]
  PYV50_09155 (TreZ) [WKV98387.1]
CBM50
  PYV50_23645 [WKV96682.1]
  PYV50_02310 [WKV97453.1]
  PYV50_06705 [WKV98069.1]
CBM73
  PYV50_21040 (fragment) [WKV96310.1]